Organism: Halalkalibacter krulwichiae. Proteins placed by automatic annotation (unreviewed entries).

Sub-pathway: alpha-ribazole from 5,6-dimethylbenzimidazole
Step 1 of 2: nicotinate-nucleotide--dimethylbenzimidazole phosphoribosyltransferase (EC 2.4.2.21). Genes: cobT (BkAM31D_06055, A0A1X9MG93)
  5,6-dimethylbenzimidazole + nicotinate beta-D-ribonucleotide = alpha-ribazole 5'-phosphate + nicotinate + H(+) [RHEA:11196]

Pathway: alpha-ribazole biosynthesis (nucleoside biosynthesis) in Halalkalibacter krulwichiae.
